Organism: Solanum tuberosum
Source: MapMan bin assignment (Mercator4 v7, UniTato)

Genes assigned to this bin (1):
- Soltu.DM.11G020410

MapMan bin: Protein biosynthesis > organellar translation machinery > mitochondrial ribosome biogenesis > small ribosomal subunit proteome > component *(mS86)
Identifier: 17.6.1.3.35
Parent bin: Protein biosynthesis > organellar translation machinery > mitochondrial ribosome biogenesis > small ribosomal subunit proteome
